N(7)-methylguanine-tRNA biosynthesis in Helicobacter didelphidarum

Class: tRNA modification. Proteins placed by automatic annotation (unreviewed entries).

Member: tRNA (guanine(46)-N(7))-methyltransferase (EC 2.1.1.33). Genes: trmB (CQA53_03965, A0A3D8IMG2)
  guanosine(46) in tRNA + S-adenosyl-L-methionine = N(7)-methylguanosine(46) in tRNA + S-adenosyl-L-homocysteine [RHEA:42708]
